Organism: Drosophila willistoni. Proteins placed by automatic annotation (unreviewed entries).

Sub-pathway: nicotinate D-ribonucleotide from nicotinate
Step 1 of 1: nicotinate phosphoribosyltransferase (EC 6.3.4.21). Genes: Dwil\GK23764 (Dwil_GK23764, B4MTU7)
  5-phospho-alpha-D-ribose 1-diphosphate + nicotinate + ATP + H2O = nicotinate beta-D-ribonucleotide + ADP + phosphate + diphosphate [RHEA:36163]

Sub-pathway: deamido-NAD(+) from nicotinate D-ribonucleotide
Step 1 of 1: nicotinate-nucleotide adenylyltransferase (EC 2.7.7.18); nicotinamide-nucleotide adenylyltransferase (EC 2.7.7.1). Genes: Dwil\GK12977 (Dwil_GK12977, B4NI37)
  nicotinate beta-D-ribonucleotide + ATP + H(+) = deamido-NAD(+) + diphosphate [RHEA:22860]
  beta-nicotinamide D-ribonucleotide + ATP + H(+) = diphosphate + NAD(+) [RHEA:21360]

Sub-pathway: NAD(+) from deamido-NAD(+) (L-Gln route)
Step 1 of 1: NAD(+) synthase (glutamine-hydrolyzing) (EC 6.3.5.1). Genes: Dwil\GK25126 (Dwil_GK25126, B4NC89)
  deamido-NAD(+) + L-glutamine + ATP + H2O = L-glutamate + AMP + diphosphate + NAD(+) + H(+) [RHEA:24384]

Pathway: NAD(+) biosynthesis (cofactor biosynthesis) in Drosophila willistoni.
